Organism: Hyphococcus flavus MCCC 1K03223, genome GCF_028748065.1 (Alphaproteobacteria); 4 of 7 orthologous groups of one pathway present.

- Dcd, dCTP deaminase (COG0717; EC 3.5.4.13): PUV54_RS08010 (WP_274495104.1, 360 aa)
- Dut, dUTP pyrophosphatase (dUTPase) (COG0756; EC 3.6.1.23): PUV54_RS06635 (WP_274494823.1, 159 aa)
- ThyA, Thymidylate synthase (COG0207; EC 2.1.1.45): PUV54_RS02535 (WP_274493955.1, 264 aa)
- Tmk, Thymidylate kinase (COG0125; EC 2.7.4.9): PUV54_RS13950 (WP_274492877.1, 215 aa)
Not found in this genome: NrdD (COG1328), Dut2 (COG4508), ThyX (COG1351)

Pathway or system: Thymidylate biosynthesis.
